Tight junction - Mus pahari (shrew mouse)
KEGG pathway mpah04530
Organism: Mus pahari (shrew mouse) (Eukaryotes > Animals > Mammals > Rodents)
Projected from a reference pathway through KEGG orthologs, so not all of it need apply to this organism.
Class: Cellular Processes > Cellular community - eukaryotes

Tight junctions (TJs) are essential for establishing a selectively permeable barrier to diffusion through the paracellular space between neighboring cells. TJs are composed of at least three types of transmembrane protein -occludin, claudin and junctional adhesion molecules (JAMs)- and a cytoplasmic 'plaque' consisting of many different proteins that form large complexes. These are proposed to be involved in junction assembly, barrier regulation, cell polarity, gene transcription, and other pathways.

## Interactions and regulation (reference wiring, genes placed by orthology)
- Crb3 binds Pard6b/Pard6g/Pard6a and Pals1.
- Pard6b/Pard6g/Pard6a binds Pals1 and Prkci/Prkcz.
- Prkci/Prkcz binds Amot/Amotl1/Amotl2.
- Prkci/Prkcz activates Pard3 and Llgl2/Llgl1 by phosphorylation.
- Amot/Amotl1/Amotl2 inhibits Arhgap17.
- Arhgap17 inhibits Cdc42 and Rac1.
- Pard3 inhibits Tiam1.
- Tiam1 activates Rac1.
- Llgl2/Llgl1 binds Dlg1 and Scrib.
- Pals1 binds Mpp4, Patj and Mpdz.
- Patj binds Amot/Amotl1/Amotl2.
- Mpdz binds Amot/Amotl1/Amotl2.
- Cdc42 activates Pard6b/Pard6g/Pard6a.
- Ppp2ca group (Ppp2ca, Ppp2cb, Ppp2r1b, Ppp2r1a, Ppp2r2d, Ppp2r2a, Ppp2r2c, Ppp2r2b) inhibits Prkci/Prkcz by dephosphorylation.
- Nf2 inhibits Amot/Amotl1/Amotl2.
- Cldn4 group (Cldn4, Cldn3, Cldn15, Cldn34, Cldn2, Cldn12, Cldn11, Cldn19, Cldn10, Cldn25, Cldn18, Cldn1, Cldn5, Cldn16, Cldn8, Cldn14, Cldn17, Cldn7, Cldn23, Cldn20, Cldn6, Cldn9, 110313198 [CLDN], 110313250 [CLDN], 110313291 [CLDN], 110314553 [CLDN], 110337128 [CLDN]) binds Cldn4 group.
- Cldn4 group binds Tjp3, Pard3 and Tjp1.
- Tjp3 binds Patj.
- Tjp1 binds Tjap1.
- Tjap1 binds the complex of Dlg3 + Dlg2.
- Tjp1 binds Cgn and Cgnl1.
- Cgn activates Gata4.
- Cgn inhibits Arhgef2.
- Arhgef2 activates Rhoa/110326378 [RHOA].
- Rhoa/110326378 [RHOA] activates Gata4.
- Gata4 induces expression of Cldn4 group.
- Cgnl1 inhibits Arhgef2.
- Ocln binds Ocln.
- Ocln binds Pard3 and Tjp1.
- F11r/Jam2/Jam3 binds F11r/Jam2/Jam3.
- F11r/Jam2/Jam3 binds Pard3 and Tjp1.
- Popdc1 binds Popdc1.
- Popdc1 binds Tjp1.
- Nedd4/Nedd4l ubiquitinates Dlg3.
- Marveld3 binds Marveld3.
- Marveld3 inhibits Map3k1.
- Map3k1 activates Mapk8/Mapk10/Mapk9 by phosphorylation.
- Mapk8/Mapk10/Mapk9 activates Jun by phosphorylation.
- Jun induces expression of Cd1d/110320095 [CD1].
- Tjp1 inhibits Ybx3.
- Cftr binds Tjp1 and Nherf1.
- Nherf1 binds Ezr/Rdx/Msn.
- Ezr/Rdx/Msn binds Actb/Actg1.
- Hspa4 inhibits Tjp1.
- The complex of Cdk4 + Sympk + Ybx3 binds Cdk4.
- The complex of Cdk4 + Sympk + Ybx3 activates Ccnd1.
- The complex of Cdk4 + Sympk + Ybx3 induces expression of Pcna.
- The complex of Cdk4 + Sympk + Ybx3 represses expression of Erbb2 and Runx1.
- Calcium cation activates Map3k5.
- Map3k5 activates Map2k7.
- Map2k7 activates Mapk8/Mapk10/Mapk9.
- Mapk8/Mapk10/Mapk9 activates Src.
- Src activates Tjp1 and Ocln by phosphorylation.
- Prkce activates Ezr/Rdx/Msn by phosphorylation.
- Tjp1 binds Cttn/Hcls1 and Vasp.
- Cgn binds Arhgef18.
- Arhgef18 activates Rhoa/110326378 [RHOA].
- Arhgef18 binds Patj.
- Rhoa/110326378 [RHOA] activates Rock1/Rock2.
- Rock1/Rock2 activates Myl2.
- Cttn/Hcls1 binds Actr2 group (Actr2, Actr3b, Actr3, Arpc5l, Arpc5, Arpc4, Arpc3, Arpc1b, Arpc1a, Arpc2), Actb/Actg1 and Whamm/Was.
- Ppp2ca group inhibits Ocln by dephosphorylation.
- The complex of Actr2 group + Actb/Actg1 + Whamm/Was binds Actr2 group.
- Pard3 activates Patj.
- Rab13 inhibits Prkacb/Prkaca.
- Prkacb/Prkaca activates Vasp by phosphorylation.
- Igsf5 binds Igsf5.
- Igsf5 binds Magi1.
- Magi1 binds Synpo and Actn1/Actn4.
- Actn1/Actn4 binds Micall2.
- Micall2 binds Rab8a/Rab8b and Rab13.
- Prkci/Prkcz inhibits Epb41l4b by phosphorylation.
- Prkci/Prkcz binds Pard6b/Pard6g/Pard6a.
- Prkci/Prkcz activates Stk11 by phosphorylation.
- Epb41l4b activates Arhgef18.
- Stk11 activates Prkaa2 group (Prkaa2, Prkaa1, Prkab1, Prkab2, Prkag2, Prkag3, Prkag1) by phosphorylation.
- Stk11 activates Arhgef18.
- Prkaa2 group indirectly activates Myl2 by phosphorylation.
- Myl2 activates Myh11 group (Myh11, Myh10, Myh14, Myh9, Myl6, Myl6b, Myl9, Myl12b, 110335459 [MYL12]).
- Actb/Actg1 binds Synpo and Actn1/Actn4.
- Marveld2 binds Marveld2.
- Marveld2 binds Tjp1 and Tuba8 group (Tuba8, Tuba4a, Tubal3, 110316306 [TUBA], 110316417 [TUBA], 110325235 [TUBA], 110334563 [TUBA], 110334627 [TUBA]).
- Tuba8 group activates Cdc42.
- Cdc42 activates Whamm/Was.
- Whamm/Was binds Actr2 group and Actb/Actg1.
- Actr2 group binds Actb/Actg1.
- Tjp1 binds Tuba8 group.
- F11r binds F11r.
- F11r binds Afdn.
- Afdn binds Tjp1/Tjp2 and Rap1a.
- Rap1a indirectly activates Itgb1.
- F11r binds Rapgef6 and Tjp1/Tjp2.
- Rapgef6 activates Rap1a.
- Rap2c/110324839 [RAP2C] inhibits Rhoa/110326378 [RHOA].

## Genes
- Prkab1 (110312867): 5'-AMP-activated protein kinase subunit beta-1 [K07199]
- Micall2 (110312912): MICAL-like protein 2 isoform X1 [K21068]
- Arpc3 (110312925): actin-related protein 2/3 complex subunit 3 [K05756]
- Myl2 (110312960): myosin regulatory light chain 2, ventricular/cardiac muscle isoform [K10351]
- Cldn4 (110312976): claudin-4 [K06087]
- Cldn3 (110312980): claudin-3 [K06087]
- Actb (110313074): actin, cytoplasmic 1 [K05692]
- Cldn15 (110313087): claudin-15 [K06087]
- 110313198: claudin-13-like [K06087]
- 110313250: claudin-34-like [K06087]
- 110313291: claudin-34-like [K06087]
- Cldn34 (110313292): claudin-34 [K06087]
- Amot (110313316): angiomotin [K16819]
- Msn (110313345): moesin isoform X1 [K05763]
- Tjp1 (110313355): tight junction protein ZO-1 isoform X1 [K05701]
- Rap2c (110313655): ras-related protein Rap-2c [K07839]
- Was (110314062): wiskott-Aldrich syndrome protein [K05747]
- Dlg3 (110314132): disks large homolog 3 isoform X1 [K21098]
- Cldn2 (110314217): claudin-2 [K06087]
- 110314553: claudin-34-like [K06087]
- Prkag2 (110315523): 5'-AMP-activated protein kinase subunit gamma-2 isoform X1 [K07200]
- Ybx3 (110315960): Y-box-binding protein 3 isoform X1 [K06099]
- Actr3b (110316188): actin-related protein 3B [K18584]
- Tjp2 (110316246): tight junction protein ZO-2 isoform X1 [K06098]
- 110316306: tubulin alpha [K07374]
- Arpc4 (110316323): actin-related protein 2/3 complex subunit 4 isoform X1 [K05755]
- Tuba8 (110316395): tubulin alpha-8 chain isoform X1 [K07374]
- Magi1 (110316409): membrane-associated guanylate kinase, WW and PDZ domain-containing protein 1 isoform X1 [K05631]
- 110316417: tubulin alpha [K07374]
- Cftr (110316437): cystic fibrosis transmembrane conductance regulator [K05031; EC 5.6.1.6]
- Cldn12 (110316712): claudin-12 [K06087]
- Src (110317793): proto-oncogene tyrosine-protein kinase Src isoform X1 [K05704; EC 2.7.10.2]
- Pcna (110318283): proliferating cell nuclear antigen isoform X1 [K04802]
- Myl9 (110318312): myosin regulatory light polypeptide 9 isoform X1 [K12755]
- Arpc5l (110318541): actin-related protein 2/3 complex subunit 5-like protein [K05754]
- Arhgap17 (110318764): rho GTPase-activating protein 17 isoform X1 [K20638]
- Pard6b (110318782): partitioning defective 6 homolog beta [K06093]
- Ppp2r2d (110318923): serine/threonine-protein phosphatase 2A 55 kDa regulatory subunit [K04354]
- Arhgef2 (110319838): rho guanine nucleotide exchange factor 2 isoform X1 [K12791]
- Prkci (110319896): protein kinase [K06069; EC 2.7.11.13]
- Rap1a (110319932): ras-related protein Rap-1A [K04353]
- Cd1d (110320094): antigen-presenting glycoprotein CD1d isoform X1 [K06448]
- 110320095: T-cell surface glycoprotein CD1 [K06448]
- Rab13 (110320315): ras-related protein Rab-13 isoform X1 [K06109]
- Cldn11 (110320316): claudin-11 [K06087]
- Cgn (110320429): cingulin isoform X1 [K06102]
- Prkab2 (110320445): 5'-AMP-activated protein kinase subunit beta-2 [K07199]
- Prkacb (110320995): cAMP-dependent protein kinase catalytic subunit beta isoform X1 [K04345; EC 2.7.11.11]
- Actr3 (110321226): actin-related protein 3 [K18584]
- Tuba4a (110321284): tubulin alpha-4A chain isoform X1 [K07374]
- Arpc2 (110321362): actin-related protein 2/3 complex subunit 2 isoform X1 [K05758]
- Cttn (110321720): src substrate cortactin isoform X1 [K06106]
- Arpc5 (110321734): actin-related protein 2/3 complex subunit 5 isoform X1 [K05754]
- Prkag3 (110322106): 5'-AMP-activated protein kinase subunit gamma-3 isoform X1 [K07200]
- F11r (110322186): junctional adhesion molecule A [K06089]
- Ccnd1 (110322378): G1/S-specific cyclin-D1 [K04503]
- Mpp4 (110322668): MAGUK p55 subfamily member 4 isoform X1 [K21109]
- Cdc42 (110322847): cell division control protein 42 homolog isoform X1 [K04393]
- Prkcz (110322937): protein kinase [K18952; EC 2.7.11.13]
- Mpdz (110322950): multiple PDZ domain protein isoform X1 [K06095]
- Patj (110323027): inaD-like protein isoform X1 [K06092]
- Prkaa2 (110323060): 5'-AMP-activated protein kinase catalytic subunit alpha-2 isoform X1 [K07198; EC 2.7.11.31]
- Jun (110323252): transcription factor AP-1 [K04448]
- Epb41l4b (110323287): LOW QUALITY PROTEIN: band 4.1-like protein 4B [K21111]
- Cldn19 (110323517): claudin-19 [K06087]
- Rock2 (110324181): rho-associated protein kinase 2 [K17388; EC 2.7.11.39]
- Pals1 (110324364): MAGUK p55 subfamily member 5 [K06091]
- 110324839: Ras-related protein Rap-2C [K07839]
- Actn1 (110324934): alpha-actinin-1 isoform X1 [K05699]
- 110325235: tubulin alpha [K07374]
- Ppp2r2a (110325313): serine/threonine-protein phosphatase 2A 55 kDa regulatory subunit [K04354]
- Mapk8 (110325466): mitogen-activated protein kinase 8 isoform X1 [K04440; EC 2.7.11.24]
- Cldn10 (110325649): claudin-10 isoform X1 [K06087]
- Gata4 (110325882): transcription factor GATA-4 isoform X1 [K09183]
- Cacna1d (110325961): voltage-dependent L-type calcium channel subunit alpha-1D isoform X1 [K04851]
- Tjp3 (110326187): tight junction protein ZO-3 isoform X1 [K06097]
- Cdk4 (110326196): cyclin-dependent kinase 4 [K02089; EC 2.7.11.22]
- Stk11 (110326255): serine/threonine-protein kinase STK11 isoform X1 [K07298; EC 2.7.11.1]
- Myl6 (110326359): myosin light polypeptide 6 isoform X1 [K12751]
- 110326378: transforming protein RhoA-like isoform X1 [K04513]
- Myl6b (110326551): myosin light chain 6B [K12751]
- Popdc1 (110326951): blood vessel epicardial substance [K21108]
- Cldn25 (110327149): putative claudin-25 [K06087]
- Rdx (110327234): radixin isoform X1 [K05762]
- Nedd4 (110327300): LOW QUALITY PROTEIN: E3 ubiquitin-protein ligase NEDD4 [K10591; EC 2.3.2.26]
- Amotl1 (110327602): angiomotin-like protein 1 [K06104]
- Jam3 (110327722): junctional adhesion molecule C [K06785]
- Amotl2 (110327762): angiomotin-like protein 2 isoform X1 [K06104]
- Rhoa (110327907): transforming protein RhoA isoform X1 [K04513]
- Rab8b (110328003): ras-related protein Rab-8B [K07902]
- Cgnl1 (110328009): cingulin-like protein 1 [K21110]
- Cldn18 (110328136): claudin-18 isoform X1 [K06087]
- Ppp2r1b (110328279): serine/threonine-protein phosphatase 2A 65 kDa regulatory subunit [K03456]
- Prkaa1 (110328784): 5'-AMP-activated protein kinase catalytic subunit alpha-1 isoform X1 [K07198; EC 2.7.11.31]
- Map3k1 (110328949): mitogen-activated protein kinase kinase kinase 1 [K04416; EC 2.7.11.25]
- Ocln (110329108): occludin [K06088]
- Marveld2 (110329118): MARVEL domain-containing protein 2 [K17291]
- Hcls1 (110329411): hematopoietic lineage cell-specific protein [K06106]
- Myh11 (110329471): myosin-11 isoform X1 [K10352]
- Cldn1 (110329625): claudin-1 [K06087]
- Runx1 (110329713): runt-related transcription factor 1 isoform X1 [K08367]
- Dlg1 (110329715): disks large homolog 1 isoform X1 [K12076]
- Cldn5 (110329722): claudin-5 [K06087]
- Jam2 (110329778): junctional adhesion molecule B [K06735]
- Igsf5 (110329902): immunoglobulin superfamily member 5 isoform X1 [K06786]
- Cldn16 (110329976): claudin-16 [K06087]
- Cldn8 (110330072): claudin-8 [K06087]
- Cldn14 (110330109): claudin-14 [K06087]
- Cldn17 (110330140): claudin-17 [K06087]
- Tiam1 (110330159): T-lymphoma invasion and metastasis-inducing protein 1 isoform X1 [K05731]
- Nf2 (110330198): merlin isoform X1 [K16684]
- Ppp2r2c (110330369): protein phosphatase 2, regulatory subunit B, gamma [K04354]
- Whamm (110330376): WASP homolog-associated protein with actin, membranes and microtubules [K20479]
- Mapk10 (110330449): mitogen-activated protein kinase 10 isoform X1 [K04440; EC 2.7.11.24]
- Actr2 (110330537): actin-related protein 2 isoform X1 [K17260]
- Myh10 (110331089): myosin-10 isoform X1 [K10352]
- Actg1 (110331106): actin, cytoplasmic 2 [K05692]
- Erbb2 (110331339): receptor tyrosine-protein kinase erbB-2 [K05083; EC 2.7.10.1]
- Ppp2ca (110331422): serine/threonine-protein phosphatase 2A catalytic subunit alpha isoform [K04382; EC 3.1.3.16]
- Llgl2 (110331461): lethal(2) giant larvae protein homolog 2 [K06094]
- Rapgef6 (110331568): rap guanine nucleotide exchange factor 6 isoform X1 [K08020]
- Nherf1 (110331745): Na(+)/H(+) exchange regulatory cofactor NHE-RF1 isoform X1 [K13365]
- Llgl1 (110331764): lethal(2) giant larvae protein homolog 1 isoform X1 [K06094]
- Cldn7 (110332203): claudin-7 [K06087]
- Hspa4 (110332423): heat shock 70 kDa protein 4 isoform X1 [K09489]
- Mapk9 (110332652): mitogen-activated protein kinase 9 isoform X1 [K04440; EC 2.7.11.24]
- Ppp2r2b (110332843): LOW QUALITY PROTEIN: serine/threonine-protein phosphatase 2A 55 kDa regulatory subunit [K04354]
- Nedd4l (110333139): E3 ubiquitin-protein ligase NEDD4-like isoform X1 [K13305; EC 2.3.2.26]
- Myh14 (110333164): myosin-14 isoform X1 [K10352]
- Pard6g (110333218): partitioning defective 6 homolog gamma [K06093]
- Synpo (110333268): synaptopodin isoform X1 [K21112]
- Dlg2 (110333507): disks large homolog 2 isoform X1 [K12075]
- Rock1 (110333549): rho-associated protein kinase 1 [K04514; EC 2.7.11.39]
- Tubal3 (110334021): tubulin alpha chain-like 3 [K07374]
- 110334563: tubulin alpha [K07374]
- Myh9 (110334582): myosin-9 [K10352]
- Scrib (110334588): protein scribble homolog isoform X1 [K16175]
- 110334627: tubulin alpha [K07374]
- Prkag1 (110334696): 5'-AMP-activated protein kinase subunit gamma-1 isoform X1 [K07200]
- Myl12b (110335458): myosin regulatory light chain 12B isoform X1 [K12757]
- 110335459: myosin regulatory light chain 12 [K12757]
- Tjap1 (110335633): tight junction-associated protein 1 isoform X1 [K06105]
- Crb3 (110336071): protein crumbs homolog 3 isoform X1 [K06090]
- Prkce (110336160): protein kinase [K18050; EC 2.7.11.13]
- Ppp2cb (110336304): serine/threonine-protein phosphatase 2A catalytic subunit beta isoform isoform X1 [K04382; EC 3.1.3.16]
- Map2k7 (110336400): dual specificity mitogen-activated protein kinase kinase 7 isoform X1 [K04431; EC 2.7.12.2]
- Vasp (110336413): vasodilator-stimulated phosphoprotein isoform X1 [K06274]
- Rab8a (110336451): ras-related protein Rab-8A [K07901]
- Sympk (110336469): symplekin [K06100]
- Arhgef18 (110336920): LOW QUALITY PROTEIN: rho guanine nucleotide exchange factor 18-like [K21066]
- Cldn23 (110337052): claudin-23 [K06087]
- 110337128: claudin-22 [K06087]
- Prkaca (110337220): cAMP-dependent protein kinase catalytic subunit alpha isoform X1 [K04345; EC 2.7.11.11]
- Itgb1 (110337225): integrin beta-1 isoform X1 [K05719]
- Pard6a (110337228): partitioning defective 6 homolog alpha isoform X1 [K06093]
- Pard3 (110337655): partitioning defective 3 homolog isoform X1 [K04237]
- Marveld3 (110337741): MARVEL domain-containing protein 3 isoform X1 [K21099]
- Map3k5 (110337870): mitogen-activated protein kinase kinase kinase 5 isoform X1 [K04426; EC 2.7.11.25]
- Ppp2r1a (110337932): serine/threonine-protein phosphatase 2A 65 kDa regulatory subunit [K03456]
- Cldn20 (110338212): claudin-20 [K06087]
- Cldn6 (110338251): claudin-6 [K06087]
- Cldn9 (110338269): claudin-9 [K06087]
- Afdn (110338407): afadin isoform X1 [K05702]
- Ezr (110338525): ezrin isoform X1 [K08007]
- Actn4 (110338744): alpha-actinin-4 isoform X1 [K05699]
- Rac1 (110339030): ras-related C3 botulinum toxin substrate 1 isoform X1 [K04392]
- Arpc1b (110339090): actin-related protein 2/3 complex subunit 1B isoform X1 [K05757]
- Arpc1a (110339155): actin-related protein 2/3 complex subunit 1A [K05757]

## Compounds on the reference map, across all species
Calcium cation

## Related pathways
- Adherens junction; Regulation of actin cytoskeleton
